# Protein modification > phosphorylation > protein aspartate phosphatase superfamily

Organism: Lotus japonicus
Source: MapMan bin assignment (PLAZA 5.0)

Protein modification > phosphorylation > protein aspartate phosphatase superfamily > FCP phosphatase families (20):
Lj1g0001299, Lj1g0014200, Lj1g0019370, Lj1g0021513, Lj1g0022559, Lj1g0025553, Lj2g0001190, Lj2g0001379, Lj3g0002916, Lj4g0017883, Lj4g0020238, Lj4g0027420, Lj4g0027533, Lj4g0027648, Lj6g0007387, Lj6g0008847, Lj6g0014618, Lj6g0027192, LjContig00081g0004982, LjContig00357g0025174

Protein modification > phosphorylation > protein aspartate phosphatase superfamily > phosphatase (EYA) (1):
Lj4g0007831

Identifier: 18.4.26
Parent bin: Protein modification > phosphorylation
Child terms with annotated genes: Protein modification > phosphorylation > protein aspartate phosphatase superfamily > FCP phosphatase families (20); Protein modification > phosphorylation > protein aspartate phosphatase superfamily > phosphatase (EYA) (1)
